Pathway: Histidine metabolism - Sulfurimonas autotrophica
KEGG pathway sua00340
Organism: Sulfurimonas autotrophica (Prokaryotes > Bacteria > Campylobacterota > Sulfurimonas)
The steps and any description are KEGG's general ones. This genome's genes are matched to them by orthology.
Class: Metabolism > Amino acid metabolism

## Histidine biosynthesis, PRPP => histidine (module M00026, complete in this genome)
(1) 5-Phospho-alpha-D-ribose 1-diphosphate <=> 1-(5-Phospho-D-ribosyl)-ATP. 1-(5-Phospho-D-ribosyl)-ATP + Diphosphate <=> ATP + 5-Phospho-alpha-D-ribose 1-diphosphate (R01071, EC 2.4.2.17). Catalysed by ATP phosphoribosyltransferase: Saut_0955.
(2) 1-(5-Phospho-D-ribosyl)-ATP => Phosphoribosyl-AMP. 1-(5-Phospho-D-ribosyl)-ATP + H2O <=> Phosphoribosyl-AMP + Diphosphate (R04035, EC 3.6.1.31). Catalysed by phosphoribosyl-AMP cyclohydrolase / phosphoribosyl-ATP pyrophosphohydrolase: phosphoribosyl-AMP cyclohydrolase (Saut_1860).
(3) Phosphoribosyl-AMP => 5-(5-Phospho-D-ribosylaminoformimino)-1-(5-phosphoribosyl)-imidazole-4-carboxamide. Phosphoribosyl-AMP + H2O <=> 5-(5-Phospho-D-ribosylaminoformimino)-1-(5-phosphoribosyl)-imidazole-4-carboxamide (R04037, EC 3.5.4.19). Catalysed by phosphoribosyl-AMP cyclohydrolase / phosphoribosyl-ATP pyrophosphohydrolase: phosphoribosyl-AMP cyclohydrolase.
(4) 5-(5-Phospho-D-ribosylaminoformimino)-1-(5-phosphoribosyl)-imidazole-4-carboxamide <=> N-(5'-Phospho-D-1'-ribulosylformimino)-5-amino-1-(5''-phospho-D-ribosyl)-4-imidazolecarboxamide (R04640, EC 5.3.1.16). Catalysed by phosphoribosylformimino-5-aminoimidazole carboxamide ribotide isomerase: Saut_1734.
(5) N-(5'-Phospho-D-1'-ribulosylformimino)-5-amino-1-(5''-phospho-D-ribosyl)-4-imidazolecarboxamide => D-erythro-1-(Imidazol-4-yl)glycerol 3-phosphate. N-(5'-Phospho-D-1'-ribulosylformimino)-5-amino-1-(5''-phospho-D-ribosyl)-4-imidazolecarboxamide + L-Glutamine <=> D-erythro-1-(Imidazol-4-yl)glycerol 3-phosphate + 1-(5'-Phosphoribosyl)-5-amino-4-imidazolecarboxamide + L-Glutamate (R04558, EC 4.3.2.10). Catalysed by imidazole glycerol-phosphate synthase subunit HisF: Saut_2150; imidazole glycerol-phosphate synthase subunit HisH: Saut_1735.
(6) D-erythro-1-(Imidazol-4-yl)glycerol 3-phosphate => 3-(Imidazol-4-yl)-2-oxopropyl phosphate. D-erythro-1-(Imidazol-4-yl)glycerol 3-phosphate <=> 3-(Imidazol-4-yl)-2-oxopropyl phosphate + H2O (R03457, EC 4.2.1.19). Catalysed by imidazoleglycerol-phosphate dehydratase: Saut_1149.
(7) 3-(Imidazol-4-yl)-2-oxopropyl phosphate <=> L-Histidinol phosphate. L-Histidinol phosphate + 2-Oxoglutarate <=> 3-(Imidazol-4-yl)-2-oxopropyl phosphate + L-Glutamate (R03243, EC 2.6.1.9). Catalysed by histidinol-phosphate aminotransferase: Saut_1648.
(8) L-Histidinol phosphate => L-Histidinol. L-Histidinol phosphate + H2O <=> L-Histidinol + Orthophosphate (R03013, EC 3.1.3.15). Catalysed by histidinol-phosphatase (PHP family): Saut_1811.
(9) L-Histidinol => L-Histidinal. L-Histidinol + NAD+ <=> L-Histidinal + NADH + H+ (R03012, EC 1.1.1.23). Catalysed by histidinol dehydrogenase: Saut_1625.
(10) L-Histidinal => L-Histidine. L-Histidinal + H2O + NAD+ <=> L-Histidine + NADH + H+ (R01163, EC 1.1.1.23). Catalysed by histidinol dehydrogenase: Saut_1625.

## Modules complete in this genome
- Histidine biosynthesis, PRPP => histidine (M00026)
